L-tryptophan biosynthesis in Cedecea lapagei

Class: Amino-acid biosynthesis. Proteins placed by automatic annotation (unreviewed entries).

Sub-pathway: L-tryptophan from chorismate
Step 1 of 5: anthranilate synthase (EC 4.1.3.27). Genes: trpE (NCTC11466_01915, A0A3S4KTR8)
  chorismate + L-glutamine = anthranilate + pyruvate + L-glutamate + H(+) [RHEA:21732]
Step 2 of 5: anthranilate phosphoribosyltransferase (EC 2.4.2.18); anthranilate synthase (EC 4.1.3.27). Genes: trpD (NCTC11466_01916, A0A447V1C9)
  N-(5-phospho-beta-D-ribosyl)anthranilate + diphosphate = 5-phospho-alpha-D-ribose 1-diphosphate + anthranilate [RHEA:11768]
  chorismate + L-glutamine = anthranilate + pyruvate + L-glutamate + H(+) [RHEA:21732]
Step 4 of 5: indole-3-glycerol-phosphate synthase (EC 4.1.1.48); phosphoribosylanthranilate isomerase (EC 5.3.1.24). Genes: trpC_1 (NCTC11466_01917, A0A3S4IDN3), trpC_2 (NCTC11466_03973, A0A447V712)
  1-(2-carboxyphenylamino)-1-deoxy-D-ribulose 5-phosphate + H(+) = (1S,2R)-1-C-(indol-3-yl)glycerol 3-phosphate + CO2 + H2O [RHEA:23476]
  N-(5-phospho-beta-D-ribosyl)anthranilate = 1-(2-carboxyphenylamino)-1-deoxy-D-ribulose 5-phosphate [RHEA:21540]
Step 5 of 5: tryptophan synthase (EC 4.2.1.20). Genes: trpA (NCTC11466_01919, A0A3S4JB73), trpB (NCTC11466_01918, A0A447V1P2)
  (1S,2R)-1-C-(indol-3-yl)glycerol 3-phosphate + L-serine = D-glyceraldehyde 3-phosphate + L-tryptophan + H2O [RHEA:10532]
